# RNA processing > pre-mRNA splicing > U2-type-intron-specific major spliceosome > U2 small nuclear ribonucleoprotein particle (snRNP) > splicing factor 3B complex > component SF3B1

Organism: Cardamine hirsuta
Source: MapMan bin assignment (PLAZA 5.0)

Genes assigned to this bin (1):
- CARHR278180

Identifier: 16.2.1.2.4.1
Parent bin: RNA processing > pre-mRNA splicing > U2-type-intron-specific major spliceosome > U2 small nuclear ribonucleoprotein particle (snRNP) > splicing factor 3B complex
